phaeogem Pylaiella littoralis: (9Z)-tricosene biosynthesis
Organism: Pylaiella littoralis
4 reactions and 10 genes.

- malonyl-CoA + oleoyl-CoA + H+ -> (11Z)-3-oxoicosa-11-enoyl-CoA + CO2 + CoA in the cytosol. 3-oxo-(11Z)-icos-11-enoyl-CoA synthase, encoded by (P_littoralis_Contig301_28_1) or (P_littoralis_Contig174_47_1) or (P_littoralis_Contig26_91_2) or (P_littoralis_Contig75_71_1) or (P_littoralis_Contig175_51_6) or (P_littoralis_Contig340_50_2).
- (11Z)-3-oxoicosa-11-enoyl-CoA + NADPH + H+ -> 3R-hydroxy-(11Z)-eicos-11-enoyl-CoA + NADP+ in the cytosol. RXN-14484, encoded by P_littoralis_Contig96_109_1.
- 3R-hydroxy-(11Z)-eicos-11-enoyl-CoA -> (2E,11Z)-icosa-2,11-dienoyl-CoA + H2O in the cytosol. RXN-14485, encoded by (P_littoralis_Contig779_27_1) or (P_littoralis_Contig136_22_1).
- (2E,11Z)-icosa-2,11-dienoyl-CoA + NADPH + H+ -> (11Z)-icosenoyl-CoA + NADP+ in the cytosol. RXN-14486, encoded by P_littoralis_Contig23_196_3.